Pathway: Fatty acid degradation - Panicum hallii (Hall's panicgrass)
KEGG pathway phai00071
Organism: Panicum hallii (Hall's panicgrass) (Eukaryotes > Plants > Monocots > Grass family)
The steps and any description are KEGG's general ones. This genome's genes are matched to them by orthology.
Class: Metabolism > Lipid metabolism

beta-Oxidation (module M00087, complete in this genome):
1) Palmitoyl-CoA => trans-Hexadec-2-enoyl-CoA. Palmitoyl-CoA + FAD <=> trans-Hexadec-2-enoyl-CoA + FADH2 (R01279, EC 1.3.3.6, 1.3.8.7). Catalysed by acyl-CoA oxidase: 112884516, 112885127, 112889026, 112889449, 112889609, 112891780, 112902579; acyl-CoA dehydrogenase: 112881815.
2) trans-Hexadec-2-enoyl-CoA <=> (S)-3-Hydroxyhexadecanoyl-CoA. (S)-3-Hydroxyhexadecanoyl-CoA <=> trans-Hexadec-2-enoyl-CoA + H2O (R04738, EC 4.2.1.17). Catalysed by enoyl-CoA hydratase: 112875413; enoyl-CoA hydratase/3-hydroxyacyl-CoA dehydrogenase: 112874622, 112874630, 112886630, 112895946.
3) (S)-3-Hydroxyhexadecanoyl-CoA <=> 3-Oxopalmitoyl-CoA. (S)-3-Hydroxyhexadecanoyl-CoA + NAD+ <=> 3-Oxopalmitoyl-CoA + NADH + H+ (R04737, EC 1.1.1.211, 1.1.1.35). Catalysed by enoyl-CoA hydratase/3-hydroxyacyl-CoA dehydrogenase: 112874622, 112874630, 112886630, 112895946.
4) 3-Oxopalmitoyl-CoA <=> Tetradecanoyl-CoA + Acetyl-CoA. Tetradecanoyl-CoA + Acetyl-CoA <=> CoA + 3-Oxopalmitoyl-CoA (R03991, EC 2.3.1.16). Catalysed by acetyl-CoA acyltransferase 1: 112877418, 112892601.
5) Tetradecanoyl-CoA => trans-Tetradec-2-enoyl-CoA. Tetradecanoyl-CoA + FAD <=> trans-Tetradec-2-enoyl-CoA + FADH2 (R03990, EC 1.3.3.6, 1.3.8.7). Catalysed by acyl-CoA oxidase: 112884516, 112885127, 112889026, 112889449, 112889609, 112891780, 112902579; acyl-CoA dehydrogenase: 112881815.
6) trans-Tetradec-2-enoyl-CoA <=> (S)-3-Hydroxytetradecanoyl-CoA. (S)-3-Hydroxytetradecanoyl-CoA <=> trans-Tetradec-2-enoyl-CoA + H2O (R04740, EC 4.2.1.17). Catalysed by enoyl-CoA hydratase: 112875413; enoyl-CoA hydratase/3-hydroxyacyl-CoA dehydrogenase: 112874622, 112874630, 112886630, 112895946.
7) (S)-3-Hydroxytetradecanoyl-CoA <=> 3-Oxotetradecanoyl-CoA. (S)-3-Hydroxytetradecanoyl-CoA + NAD+ <=> 3-Oxotetradecanoyl-CoA + NADH (R04739, EC 1.1.1.211, 1.1.1.35). Catalysed by enoyl-CoA hydratase/3-hydroxyacyl-CoA dehydrogenase: 112874622, 112874630, 112886630, 112895946.
8) 3-Oxotetradecanoyl-CoA <=> Lauroyl-CoA + Acetyl-CoA. Lauroyl-CoA + Acetyl-CoA <=> CoA + 3-Oxotetradecanoyl-CoA (R03858, EC 2.3.1.16). Catalysed by acetyl-CoA acyltransferase 1: 112877418, 112892601.
9) Lauroyl-CoA => 2-trans-Dodecenoyl-CoA. Lauroyl-CoA + FAD <=> 2-trans-Dodecenoyl-CoA + FADH2 (R03857, EC 1.3.3.6, 1.3.8.7). Catalysed by acyl-CoA oxidase: 112884516, 112885127, 112889026, 112889449, 112889609, 112891780, 112902579; acyl-CoA dehydrogenase: 112881815.
10) 2-trans-Dodecenoyl-CoA <=> (S)-3-Hydroxydodecanoyl-CoA. (S)-3-Hydroxydodecanoyl-CoA <=> 2-trans-Dodecenoyl-CoA + H2O (R04170, EC 4.2.1.17). Catalysed by enoyl-CoA hydratase: 112875413; enoyl-CoA hydratase/3-hydroxyacyl-CoA dehydrogenase: 112874622, 112874630, 112886630, 112895946.
11) (S)-3-Hydroxydodecanoyl-CoA <=> 3-Oxododecanoyl-CoA. (S)-3-Hydroxydodecanoyl-CoA + NAD+ <=> 3-Oxododecanoyl-CoA + NADH + H+ (R04741, EC 1.1.1.211, 1.1.1.35). Catalysed by enoyl-CoA hydratase/3-hydroxyacyl-CoA dehydrogenase: 112874622, 112874630, 112886630, 112895946.
12) 3-Oxododecanoyl-CoA <=> Decanoyl-CoA + Acetyl-CoA. Decanoyl-CoA + Acetyl-CoA <=> CoA + 3-Oxododecanoyl-CoA (R04742, EC 2.3.1.16). Catalysed by acetyl-CoA acyltransferase 1: 112877418, 112892601.
13) Decanoyl-CoA => trans-Dec-2-enoyl-CoA. Decanoyl-CoA + FAD <=> trans-Dec-2-enoyl-CoA + FADH2 (R04754, EC 1.3.3.6, 1.3.8.7). Catalysed by acyl-CoA oxidase: 112884516, 112885127, 112889026, 112889449, 112889609, 112891780, 112902579; acyl-CoA dehydrogenase: 112881815.
14) trans-Dec-2-enoyl-CoA <=> (S)-Hydroxydecanoyl-CoA. (S)-Hydroxydecanoyl-CoA <=> trans-Dec-2-enoyl-CoA + H2O (R04744, EC 4.2.1.17). Catalysed by enoyl-CoA hydratase: 112875413; enoyl-CoA hydratase/3-hydroxyacyl-CoA dehydrogenase: 112874622, 112874630, 112886630, 112895946.
15) (S)-Hydroxydecanoyl-CoA <=> 3-Oxodecanoyl-CoA. (S)-Hydroxydecanoyl-CoA + NAD+ <=> 3-Oxodecanoyl-CoA + NADH + H+ (R04743, EC 1.1.1.211, 1.1.1.35). Catalysed by enoyl-CoA hydratase/3-hydroxyacyl-CoA dehydrogenase: 112874622, 112874630, 112886630, 112895946.
16) 3-Oxodecanoyl-CoA <=> Octanoyl-CoA + Acetyl-CoA. Octanoyl-CoA + Acetyl-CoA <=> CoA + 3-Oxodecanoyl-CoA (R03778, EC 2.3.1.16). Catalysed by acetyl-CoA acyltransferase 1: 112877418, 112892601.
17) Octanoyl-CoA => trans-Oct-2-enoyl-CoA. Octanoyl-CoA + FAD <=> trans-Oct-2-enoyl-CoA + FADH2 (R03777, EC 1.3.3.6, 1.3.8.7). Catalysed by acyl-CoA oxidase: 112884516, 112885127, 112889026, 112889449, 112889609, 112891780, 112902579; acyl-CoA dehydrogenase: 112881815.
18) trans-Oct-2-enoyl-CoA <=> (S)-3-Hydroxyoctanoyl-CoA. (S)-3-Hydroxyoctanoyl-CoA <=> trans-Oct-2-enoyl-CoA + H2O (R04746, EC 4.2.1.17). Catalysed by enoyl-CoA hydratase: 112875413; enoyl-CoA hydratase/3-hydroxyacyl-CoA dehydrogenase: 112874622, 112874630, 112886630, 112895946.
19) (S)-3-Hydroxyoctanoyl-CoA <=> 3-Oxooctanoyl-CoA. (S)-3-Hydroxyoctanoyl-CoA + NAD+ <=> 3-Oxooctanoyl-CoA + NADH + H+ (R04745, EC 1.1.1.211, 1.1.1.35). Catalysed by enoyl-CoA hydratase/3-hydroxyacyl-CoA dehydrogenase: 112874622, 112874630, 112886630, 112895946.
20) 3-Oxooctanoyl-CoA <=> Hexanoyl-CoA + Acetyl-CoA. Hexanoyl-CoA + Acetyl-CoA <=> CoA + 3-Oxooctanoyl-CoA (R04747, EC 2.3.1.16). Catalysed by acetyl-CoA acyltransferase 1: 112877418, 112892601.
21) Hexanoyl-CoA => trans-Hex-2-enoyl-CoA. Hexanoyl-CoA + FAD <=> trans-Hex-2-enoyl-CoA + FADH2 (R04751, EC 1.3.3.6, 1.3.8.7). Catalysed by acyl-CoA oxidase: 112884516, 112885127, 112889026, 112889449, 112889609, 112891780, 112902579; acyl-CoA dehydrogenase: 112881815.
22) trans-Hex-2-enoyl-CoA <=> (S)-Hydroxyhexanoyl-CoA. (S)-Hydroxyhexanoyl-CoA <=> trans-Hex-2-enoyl-CoA + H2O (R04749, EC 4.2.1.17). Catalysed by enoyl-CoA hydratase: 112875413; enoyl-CoA hydratase/3-hydroxyacyl-CoA dehydrogenase: 112874622, 112874630, 112886630, 112895946.
23) (S)-Hydroxyhexanoyl-CoA <=> 3-Oxohexanoyl-CoA. (S)-Hydroxyhexanoyl-CoA + NAD+ <=> 3-Oxohexanoyl-CoA + NADH + H+ (R04748, EC 1.1.1.211, 1.1.1.35). Catalysed by enoyl-CoA hydratase/3-hydroxyacyl-CoA dehydrogenase: 112874622, 112874630, 112886630, 112895946.
24) 3-Oxohexanoyl-CoA <=> Butanoyl-CoA + Acetyl-CoA. Acetyl-CoA + Butanoyl-CoA <=> CoA + 3-Oxohexanoyl-CoA (R01177, EC 2.3.1.16, 2.3.1.9). Catalysed by acetyl-CoA C-acetyltransferase: 112879457, 112884839, 112892287; acetyl-CoA acyltransferase 1: 112877418, 112892601.
25) Butanoyl-CoA => Crotonoyl-CoA. Butanoyl-CoA + FAD <=> FADH2 + Crotonoyl-CoA (R01175, EC 1.3.3.6, 1.3.8.7). Catalysed by acyl-CoA oxidase: 112884516, 112885127, 112889026, 112889449, 112889609, 112891780, 112902579; acyl-CoA dehydrogenase: 112881815.
26) Crotonoyl-CoA <=> (S)-3-Hydroxybutanoyl-CoA. (S)-3-Hydroxybutanoyl-CoA <=> Crotonoyl-CoA + H2O (R03026, EC 4.2.1.17). Catalysed by enoyl-CoA hydratase: 112875413; enoyl-CoA hydratase/3-hydroxyacyl-CoA dehydrogenase: 112874622, 112874630, 112886630, 112895946.
27) (S)-3-Hydroxybutanoyl-CoA <=> Acetoacetyl-CoA. (S)-3-Hydroxybutanoyl-CoA + NAD+ <=> Acetoacetyl-CoA + NADH + H+ (R01975, EC 1.1.1.35). Catalysed by enoyl-CoA hydratase/3-hydroxyacyl-CoA dehydrogenase: 112874622, 112874630, 112886630, 112895946.
28) Acetoacetyl-CoA <=> Acetyl-CoA. 2 Acetyl-CoA <=> CoA + Acetoacetyl-CoA (R00238, EC 2.3.1.16, 2.3.1.9). Catalysed by acetyl-CoA C-acetyltransferase: 112879457, 112884839, 112892287; acetyl-CoA acyltransferase 1: 112877418, 112892601.

Further reactions:
  Hexadecanoic acid <=> Palmitoyl-CoA. ATP + Hexadecanoic acid + CoA <=> AMP + Palmitoyl-CoA + Diphosphate (R01280, EC 6.2.1.3). Catalysed by long-chain-fatty-acid---CoA ligase: 112875791, 112880008, 112885809, 112886016, 112886782, 112889019, 112892447, 112894841, 112902328, 112902690, 112902691.
  cis,cis-3,6-Dodecadienoyl-CoA <=> trans,cis-Lauro-2,6-dienoyl-CoA (R04756, EC 5.3.3.8). Catalysed by Delta3-Delta2-enoyl-CoA isomerase: 112884145, 112894206.
  Primary alcohol <=> Aldehyde. Primary alcohol + NAD+ <=> Aldehyde + NADH + H+ (R00623, EC 1.1.1.1). Catalysed by alcohol dehydrogenase: 112874686, 112875638, 112879681; S-(hydroxymethyl)glutathione dehydrogenase / alcohol dehydrogenase: 112872547, 112875997, 112876324, 112876512, 112877628, 112881769, 112883023, 112902894; alcohol dehydrogenase class-P: 112902248, 112902411.
  Aldehyde <=> Fatty acid. Aldehyde + NAD+ + H2O <=> Fatty acid + NADH + H+ (R00631, EC 1.2.1.3). Catalysed by aldehyde dehydrogenase (NAD+): 112886472, 112888498, 112888778, 112889437, 112898710, 112902359; aldehyde dehydrogenase family 7 member A1: 112879547.
  Fatty acid => omega-Hydroxy fatty acid. Fatty acid + Oxygen + [Reduced NADPH---hemoprotein reductase] <=> omega-Hydroxy fatty acid + [Oxidized NADPH---hemoprotein reductase] + H2O (R01348, EC 1.14.14.80). Catalysed by long-chain fatty acid omega-monooxygenase: 112894279; long-chain fatty acid omega-monooxygenase: 112874776.

Modules complete in this genome:
  beta-Oxidation, acyl-CoA synthesis (M00086)
  beta-Oxidation (M00087)
